Teichoic acid biosynthesis - Salinimicrobium tongyeongense
KEGG pathway sahn00552
Organism: Salinimicrobium tongyeongense (Prokaryotes > Bacteria > Bacteroidota > Salinimicrobium)
Genes are placed on KEGG's reference pathway by orthology. The organism may not use every step.
Only part of this genome's gene assignments is listed here.
Class: Metabolism > Glycan biosynthesis and metabolism

[Reactions]
- di-trans,poly-cis-Undecaprenyl diphosphate => di-trans,poly-cis-Undecaprenyl phosphate. di-trans,poly-cis-Undecaprenyl diphosphate + H2O <=> di-trans,poly-cis-Undecaprenyl phosphate + Orthophosphate (R05627, EC 3.6.1.27). Catalysed by undecaprenyl-diphosphatase: JRG66_05805; undecaprenyl-diphosphatase: JRG66_10440.
